# sphingosine 1-phosphate signaling pathway

Organism: Ictidomys tridecemlineatus
Source: Rat Genome Database Pathway Ontology annotations
Evidence codes: ISO sequence orthology

Sphingosine 1-phosphate (S1P), a sphingolipid metabolite, can signal intracellularly as a second messenger or extracellularly as a ligand for five G-protein-coupled receptors. The S1P pathway plays important roles in processes such as cell migration, proliferation and survival. The five receptors engage similar G-proteins but their expression varies.

Genes annotated directly: ISO from PID (49):
- Abcc1 (ATP binding cassette subfamily C member 1 (ABCC1 blood group))
- Akt1 (AKT serine/threonine kinase 1)
- Akt3 (AKT serine/threonine kinase 3)
- Cdc42 (cell division cycle 42)
- Cdh5 (cadherin 5)
- Cxcr4 (C-X-C motif chemokine receptor 4)
- Elk1 (ETS transcription factor ELK1)
- Flt1 (fms related receptor tyrosine kinase 1)
- Fos (Fos proto-oncogene, AP-1 transcription factor subunit)
- Gna11 (G protein subunit alpha 11)
- Gna13 (G protein subunit alpha 13)
- Gna15 (G protein subunit alpha 15)
- Gnai1 (G protein subunit alpha i1)
- Gnai2 (G protein subunit alpha i2)
- Gnai3 (G protein subunit alpha i3)
- Gnao1 (G protein subunit alpha o1)
- Gnaz (G protein subunit alpha z)
- Irs1 (insulin receptor substrate 1)
- Itgav (integrin subunit alpha V)
- Itgb3 (integrin subunit beta 3)
- Jak2 (Janus kinase 2)
- Jun (Jun proto-oncogene, AP-1 transcription factor subunit)
- Kdr (kinase insert domain receptor)
- LOC101967153 (guanine nucleotide-binding protein subunit alpha-12)
- LOC101971412 (guanine nucleotide-binding protein subunit alpha-14)
- LOC101971998 (guanine nucleotide-binding protein G(q) subunit alpha)
- Mapk1 (mitogen-activated protein kinase 1)
- Mapk14 (mitogen-activated protein kinase 14)
- Mapk3 (mitogen-activated protein kinase 3)
- Mapk8 (mitogen-activated protein kinase 8)
- Pak1 (p21 (RAC1) activated kinase 1)
- Pdgfb (platelet derived growth factor subunit B)
- Pdgfrb (platelet derived growth factor receptor beta)
- Plcb2 (phospholipase C beta 2)
- Plcg1 (phospholipase C gamma 1)
- Ptgs2 (prostaglandin-endoperoxide synthase 2)
- Rac1 (Rac family small GTPase 1)
- Rhoa (ras homolog family member A)
- S1pr1 (sphingosine-1-phosphate receptor 1)
- S1pr2 (sphingosine-1-phosphate receptor 2)
- S1pr3 (sphingosine-1-phosphate receptor 3)
- S1pr4 (sphingosine-1-phosphate receptor 4)
- S1pr5 (sphingosine-1-phosphate receptor 5)
- Sgpl1 (sphingosine-1-phosphate lyase 1)
- Sgpp1 (sphingosine-1-phosphate phosphatase 1)
- Sphk1 (sphingosine kinase 1)
- Sphk2 (sphingosine kinase 2)
- Src (SRC proto-oncogene, non-receptor tyrosine kinase)
- Vegfa (vascular endothelial growth factor A)

Identifier: PW:0000960
Parent terms: is a signaling pathway involving second messengers; is a lipid signaling pathway
